Plant reproduction > flowering > flowering modulation > regulatory protein (FE)
Lotus japonicus, MapMan bin assignment (MapMan store resource 543)

Identifier: 28.1.3.3
Parent bin: Plant reproduction > flowering > flowering modulation

Genes assigned to this bin (1):
- lotjagi3g1v0132600
